MapMan bin: Protein modification > phosphorylation > CAMK protein kinase superfamily > PEP carboxylase kinase (PPCK)
Species: Manihot esculenta
Database: MapMan bin assignment (MapMan store resource 540)
Identifier: 18.4.5.7
Parent bin: Protein modification > phosphorylation > CAMK protein kinase superfamily

Genes assigned to this bin (4):
- LOC110602372 (phosphoenolpyruvate carboxylase kinase 1)
- LOC110620116 (phosphoenolpyruvate carboxylase kinase 2)
- LOC110610696 (phosphoenolpyruvate carboxylase kinase 1)
- LOC110622435 (phosphoenolpyruvate carboxylase kinase 2)
